MapMan bin: Lipid metabolism > fatty acid biosynthesis > acetyl-CoA generation > plastidial acetyl-CoA synthetase
Species: Hordeum vulgare
Database: MapMan bin assignment (PLAZA 5.0)
Identifier: 5.1.2.3
Parent bin: Lipid metabolism > fatty acid biosynthesis > acetyl-CoA generation

Genes assigned to this bin (2):
- Horvu_MOREX_2H01G430500
- Horvu_MOREX_6H01G577100
